Amino acids and related molecules in Natranaerobius thermophilus JW NM WN LF
Subsystem of EMBL GEMs Natranaerobius thermophilus JW NM WN LF, a genome-scale metabolic model of Natranaerobius thermophilus JW NM WN LF. It holds 12 reactions and 11 genes.
The model file names no subsystems; reactions are grouped by the subsystem or pathway that their identifiers have in BiGG, VMH, KEGG or MetaCyc, so a group may be only a fragment of its pathway.

1. Arginase (ARGN_1), EC 3.5.3.1
   L-Arginine + H2O → Urea + L Ornithine  (cytosol)
   Genes: WP_012446724.1

2. Ornithine transaminase (ORNTA_1), EC 2.6.1.13
   2-Oxoglutarate + L Ornithine → L-Glutamate + L-Glutamate 5-semialdehyde  (cytosol)
   Genes: WP_012447608.1

3. Histidinol phosphate transaminase (HSTPTr), EC 2.6.1.9
   L-Glutamate + 3-(Imidazol-4-yl)-2-oxopropyl phosphate → 2-Oxoglutarate + H+ + L-Histidinol phosphate  (cytosol)
   Genes: WP_012448423.1 or WP_012448473.1

4. Ornithine transacetylase (ORNTAC_1), EC 2.3.1.35
   N2-Acetyl-L-ornithine + L-Glutamate ⇌ N-Acetyl-L-glutamate + L Ornithine  (cytosol)

5. D alanyl aminopeptidase (DAAOP), EC 3.4.13.22
   D-Alanyl-D-alanine + H2O → 2 D-Alanine  (extracellular space)
   Genes: WP_012446798.1

6. Dihydroxy acid dehydratase  2 3 dihydroxy 3 methylpentanoate (DHAD3)
   (R)-2,3-Dihydroxy-3-methylpentanoate → H2O + R 2 Oxo 3 methylpentanoate  (cytosol)
   Genes: WP_012448287.1

7. Isoleucine dehydrogenase (ILEDHr), EC 1.4.1.20, 1.4.1.9
   H2O + L-Isoleucine + NAD+ ⇌ H+ + NADH + Ammonium + R 2 Oxo 3 methylpentanoate  (cytosol)
   Genes: WP_012448123.1

8. Imidazole glycerol 3 phosphate synthase (IG3PS_1), EC 2.4.2.-, 4.1.3.-, 4.3.2.
   L-Glutamine + 5-[(5-phospho-1-deoxyribulos-1-ylamino)methylideneamino]-1-(5-phosphoribosyl)imidazole-4-carboxamide → 5-Amino-1-(5-Phospho-D-ribosyl)imidazole-4-carboxamide + D-erythro-1-(Imidazol-4-yl)glycerol 3-phosphate + L-Glutamate + 2 H+  (cytosol)
   Genes: WP_012448421.1

9. Imidazolonepropionase (IZPN_1), EC 3.5.2, 3.5.2.7
   H2O + 4-Imidazolone-5-propanoate → N-Formimidoyl-L-glutamate  (cytosol)
   Genes: WP_012449198.1

10. Phosphoribosyl AMP cyclohydrolase (PRAMPC_1), EC 3.5.4.19
   H+ + H2O + 1-(5-Phosphoribosyl)-AMP → 1-(5-Phosphoribosyl)-5-[(5-phosphoribosylamino)methylideneamino]imidazole-4-carboxamide  (cytosol)
   Genes: WP_012448420.1

11. L methionine S oxide reductase  trdrd (METSR_S1), EC 1.8.4.13, 1.8.4.14
   Reduced thioredoxin + L Methionine S oxide → H2O + L-Methionine + Oxidized thioredoxin  (cytosol)
   Genes: WP_012447209.1

12. L methionine S oxide reductase  H2O2 (METSR_S2)
   Hydrogen peroxide + L-Methionine → H2O + L Methionine S oxide  (cytosol)
   Genes: WP_012447209.1